Pathway: Ribosome - Epilithonimonas vandammei
KEGG pathway eva03010
Organism: Epilithonimonas vandammei (Prokaryotes > Bacteria > Bacteroidota > Epilithonimonas)
Projected from a reference pathway through KEGG orthologs, so not all of it need apply to this organism.
Only part of this genome's gene assignments is listed here.
Class: Genetic Information Processing > Translation

Genes
  EIB75_12735: 16S ribosomal RNA [K01977]
  EIB75_14795: 50S ribosomal protein L1 [K02863]
  rplK (EIB75_14790): large subunit ribosomal protein L11 [K02867]
  EIB75_02825: 50S ribosomal protein L17 [K02879]
  rplU (EIB75_02020): large subunit ribosomal protein L21 [K02888]
  EIB75_01575: 50S ribosomal protein L25/general stress protein Ctc [K02897]
  rpmF (EIB75_13420): large subunit ribosomal protein L32 [K02911]
  rpmG (EIB75_03580): large subunit ribosomal protein L33 [K02913]
  EIB75_04485: 50S ribosomal protein L35 [K02916]
  EIB75_02750: 50S ribosomal protein L5 [K02931]
  EIB75_10475: 30S ribosomal protein S1 [K02945]
  EIB75_02805: 30S ribosomal protein S13 [K02952]
  EIB75_02735: 30S ribosomal protein S17 [K02961]
  rpsR (EIB75_08280): small subunit ribosomal protein S18 [K02963]
  rpsB (EIB75_13360): small subunit ribosomal protein S2 [K02967]
  EIB75_14710: 30S ribosomal protein S21 [K02970]
  EIB75_12855: 30S ribosomal protein THX [K19033]
